One subsystem of KBase model GCF_000063445.1, a genome-scale metabolic model of Methanocella arvoryzae MRE50: 18 reactions.
The model file names no subsystems; reactions are grouped by the subsystem or pathway that their identifiers have in BiGG, VMH, KEGG or MetaCyc, so a group may be only a fragment of its pathway.

reaction | equation | compartment | EC | gene rule | PMID
(R)-3-Hydroxytetradecanoly-[acyl-carrier-protein]:UDP-N-acetyl-glucosamine 3-O-(3-hydroxytetradecanoyl)transferase | UDP-N-acetylglucosamine + H+ + HMA => UDP-3-O-(beta-hydroxymyristoyl)-N-acetylglucosamine + ACP | cytosol | 2.3.1.129 | - | -
UDP-3-O-[(3R)-3-hydroxymyristoyl]-N-acetylglucosamine amidohydrolase | H2O + UDP-3-O-(beta-hydroxymyristoyl)-N-acetylglucosamine => Acetate + UDP-3-O-(beta-hydroxymyristoyl)-D-glucosamine | cytosol | 3.5.1.108 | - | -
(3R)-3-hydroxymyristoyl-[acyl-carrier protein]:UDP-3-O-[(3R)-3-hydroxymyristoyl]-alpha-D-glucosamine N-acetyltransferase | UDP-3-O-(beta-hydroxymyristoyl)-D-glucosamine + HMA => UDP-2,3-bis(3-hydroxytetradecanoyl)glucosamine + ACP | cytosol | 2.3.1.191 | - | -
UDP-2,3-bis[(3R)-3-hydroxymyristoyl]-alpha-D-glucosamine 2,3-bis[(3R)-3-hydroxymyristoyl]-beta-D-glucosaminyl 1-phosphate phosphohydrolase | H2O + UDP-2,3-bis(3-hydroxytetradecanoyl)glucosamine => 2 H+ + UMP + Lipid X | cytosol | 3.6.1.54 | - | -
UDP-2,3-bis(3-hydroxytetradecanoyl)glucosamine:2,3-bis-(3-hydroxytetradecanoyl)-alpha-D-glucosaminyl-1-phosphate 2,3-bis(3-hydroxytetradecanoyl)-glucosaminyltransferase | UDP-2,3-bis(3-hydroxytetradecanoyl)glucosamine + Lipid X => UDP + Lipid A disaccharide | cytosol | 2.4.1.182 | - | -
ATP:2,3,2',3'-tetrakis(3-hydroxytetradecanoyl)-D-glucosaminyl-beta-D-1,6-glucosaminyl-alpha-phosphate 4-O'-phosphotransferase | ATP + Lipid A disaccharide => ADP + H+ + Lipid IV(A) | cytosol | 2.7.1.130 | - | -
CMP-3-deoxy-D-manno-oct-2-ulosonate:lipid IVA 3-deoxy-D-manno-oct-2-ulosonate transferase | CMP-KDO + Lipid IV(A) => CMP + H+ + KDO-lipid IV(A) | cytosol | 2.4.99.12 | - | -
CMP-3-deoxy-D-manno-oct-2-ulosonate:(KDO)-lipid IVA 3-deoxy-D-manno-oct-2-ulosonate transferase | CMP-KDO + KDO-lipid IV(A) => CMP + H+ + kdo2-lipid iva | cytosol | 2.4.99.13 | - | -
Endotoxin Synthesis (lauroyl transferase) | kdo2-lipid iva + Dodecanoyl-ACP => Lauroyl-KDO2-lipid IV(A) + ACP | cytosol | 2.3.1.-, 2.3.1.241 | - | -
Endotoxin Synthesis (myristoyl transferase) | Lauroyl-KDO2-lipid IV(A) + Myristoyl-ACP => kdo2-lipid a + ACP | cytosol | 2.3.1.- | - | -
D-glycero-beta-D-manno-heptose-7-phosphate aldose-ketose-isomerase | Sedoheptulose7-phosphate => D-Glycero-D-manno-heptose7-phosphate | cytosol | 5.3.1.28 | - | -
ATP:D-glycero-beta-D-manno-heptose 7-phosphate 1-phosphotransferase | ATP + D-Glycero-D-manno-heptose7-phosphate => ADP + H+ + D-Glycero-D-manno-heptose1-7-bisphosphate | cytosol | 2.7.1.167 | - | -
D-glycero-beta-D-manno-heptose 1,7-bisphosphate 7-phosphohydrolase | H2O + D-Glycero-D-manno-heptose1-7-bisphosphate => Phosphate + D-Glycero-D-manno-heptose1-phosphate | cytosol | 3.1.3.82 | - | -
ATP:D-glycero-beta-D-manno-heptose 1-phosphate adenylyltransferase | ATP + D-Glycero-D-manno-heptose1-phosphate => PPi + ADP-D-glycero-D-manno-heptose | cytosol | 2.7.7.70 | - | -
ADP-D-glycero-D-manno-heptose 6-epimerase | ADP-D-glycero-D-manno-heptose => ADP-L-glycero-D-manno-heptose | cytosol | 5.1.3.20 | - | -
phosphoenolpyruvate:D-arabinose-5-phosphate C-(1-carboxyvinyl)transferase (phosphate-hydrolysing, 2-carboxy-2-oxoethyl-forming) | H2O + Phosphoenolpyruvate + D-Arabinose5-phosphate => Phosphate + 3-Deoxy-D-manno-octulosonate8-phosphate | cytosol | 2.5.1.55, 4.1.2.16 | - | -
3-Deoxy-D-manno-octulosonate-8-phosphate 8-phosphohydrolase | H2O + 3-Deoxy-D-manno-octulosonate8-phosphate => Phosphate + KDO | cytosol | 3.1.3.45 | - | -
CTP:3-deoxy-D-manno-octulosonate cytidylyltransferase | CTP + KDO => PPi + H+ + CMP-KDO | cytosol | 2.7.7.38 | - | -

Subsystem: Lipopolysaccharide biosynthesis